Pathway: Epithelial cell signaling in Helicobacter pylori infection - Neomonachus schauinslandi (Hawaiian monk seal)
KEGG pathway nsu05120
Organism: Neomonachus schauinslandi (Hawaiian monk seal) (Eukaryotes > Animals > Mammals > Carnivora)
Projected from a reference pathway through KEGG orthologs, so not all of it need apply to this organism.
Class: Human Diseases > Infectious disease: bacterial

[Interactions and regulation (reference wiring, genes placed by orthology)]
  F11R group (F11R, JAM2, JAM3, IGSF5) binds TJP1.
  ADAM17 activates HBEGF.
  HBEGF activates EGFR.
  CXCL8 activates CXCR1.
  CXCR1 acts indirectly on ADAM10.
  ADAM10 activates HBEGF.
  CSK inhibits SRC/LYN.
  PAK1 activates MAP3K14.
  PAK1 acts indirectly on MAP2K4 (phosphorylation).
  MAP3K14 activates the complex of CHUK + IKBKG + IKBKB by phosphorylation.
  MAP2K4 activates MAPK9/MAPK8/MAPK10 by phosphorylation.
  MAPK9/MAPK8/MAPK10 activates JUN.
  JUN induces expression of CXCL8 and 110591461 [CXCL1_2_3]/110591463 [CXCL1_2_3]/110591473 [CXCL1_2_3].
  CHUK phosphorylates NFKBIA.
  NFKBIA dissociates from NFKB1/RELA.
  NFKB1/RELA induces expression of CCL5, 110591461 [CXCL1_2_3]/110591463 [CXCL1_2_3]/110591473 [CXCL1_2_3] and CXCL8.
  IKBKB phosphorylates NFKBIA.
  MAPK13 group (MAPK13, MAPK14, MAPK12, MAPK11) induces expression of CXCL8 and 110591461 [CXCL1_2_3]/110591463 [CXCL1_2_3]/110591473 [CXCL1_2_3].
  PTPRZ1 acts indirectly on GIT1 (phosphorylation).
  NOD1 acts indirectly on NFKB1/RELA.
  ATP6V1H group (ATP6V1H, ATP6V1A, ATP6V0D2, ATP6V0D1, ATP6V1B2, ATP6V1B1, ATP6V1C1, ATP6V1C2, ATP6V1D, ATP6V1E1, ATP6V1E2, ATP6V1F, ATP6V1G3, ATP6V1G1, ATP6V1G2, ATP6V0E2, ATP6V0E1, ATP6V0A1, TCIRG1, ATP6V0A4, ATP6V0A2, ATP6V0C, ATP6V0B, ATP6AP1, 110583215 [ATPeV1E], 110590695 [ATPeV1E], 110578764 [ATPeV1G], 110583752 [ATPeV1G], 110572802 [ATPeV0E]) is linked to H+ (relation type not given).

[Genes]
  PLCG1 (110579324): LOW QUALITY PROTEIN: 1-phosphatidylinositol 4,5-bisphosphate phosphodiesterase gamma-1 [K01116; EC 3.1.4.11]
  ATP6V1H (110578634): V-type proton ATPase subunit H [K02144]
  ATP6V1A (110582379): V-type proton ATPase catalytic subunit A [K02145; EC 7.1.2.2]
  ATP6V0D2 (110578676): V-type proton ATPase subunit d 2 [K02146]
  ATP6V0D1 (110594246): V-type proton ATPase subunit d 1 isoform X1 [K02146]
  ATP6V1B2 (110588668): V-type proton ATPase subunit B, brain isoform [K02147]
  ATP6V1B1 (110588778): V-type proton ATPase subunit B, kidney isoform [K02147]
  ATP6V1C1 (110578742): V-type proton ATPase subunit C 1 [K02148]
  ATP6V1C2 (110587556): V-type proton ATPase subunit C 2 isoform X1 [K02148]
  ATP6V1D (110571603): V-type proton ATPase subunit D [K02149]
  ATP6V1E1 (110580849): V-type proton ATPase subunit E 1 isoform X1 [K02150]
  110583215: V-type H+-transporting ATPase subunit E [K02150]
  ATP6V1E2 (110590468): V-type proton ATPase subunit E 2 [K02150]
  110590695: V-type H+-transporting ATPase subunit E [K02150]
  ATP6V1F (110589041): V-type proton ATPase subunit F [K02151]
  ATP6V1G3 (110573872): V-type proton ATPase subunit G 3 isoform X1 [K02152]
  110578764: V-type H+-transporting ATPase subunit G [K02152]
  ATP6V1G1 (110581891): V-type proton ATPase subunit G 1 isoform X1 [K02152]
  110583752: V-type H+-transporting ATPase subunit G [K02152]
  ATP6V1G2 (110586970): V-type proton ATPase subunit G 2 [K02152]
  110572802: V-type H+-transporting ATPase subunit e [K02153]
  ATP6V0E2 (110582886): V-type proton ATPase subunit e 2 [K02153]
  ATP6V0E1 (110588112): V-type proton ATPase subunit e 1 [K02153]
  ATP6V0A1 (110573313): V-type proton ATPase 116 kDa subunit a1 isoform X2 [K02154]
  TCIRG1 (110576058): V-type proton ATPase 116 kDa subunit a3 isoform X1 [K02154]
  ATP6V0A4 (110582874): V-type proton ATPase 116 kDa subunit a isoform X1 [K02154]
  ATP6V0A2 (110588207): V-type proton ATPase 116 kDa subunit a2 isoform X1 [K02154]
  ATP6V0C (110588045): V-type proton ATPase 16 kDa proteolipid subunit [K02155]
  CASP3 (110584089): caspase-3 isoform X1 [K02187; EC 3.4.22.56]
  NFKB1 (110572155): nuclear factor NF-kappa-B p105 subunit isoform X1 [K02580]
  ATP6V0B (110574980): V-type proton ATPase 21 kDa proteolipid subunit [K03661]
  ATP6AP1 (110574567): V-type proton ATPase subunit S1 [K03662]
  CXCR1 (110592162): C-X-C chemokine receptor type 1 [K04175]
  EGFR (110592687): epidermal growth factor receptor isoform X1 [K04361; EC 2.7.10.1]
  RAC1 (110571993): ras-related C3 botulinum toxin substrate 1 isoform X1 [K04392]
  110572663: LOW QUALITY PROTEIN: ras-related C3 botulinum toxin substrate 1-like [K04392]
  CDC42 (110575167): cell division control protein 42 homolog isoform X1 [K04393]
  110577050: cell division control protein 42 homolog [K04393]
  123325993: cell division control protein 42 homolog [K04393]
  PAK1 (110593463): serine/threonine-protein kinase PAK 1 [K04409; EC 2.7.11.1]
  MAP2K4 (110584510): dual specificity mitogen-activated protein kinase kinase 4 isoform X2 [K04430; EC 2.7.12.2]
  MAPK9 (110580283): LOW QUALITY PROTEIN: mitogen-activated protein kinase 9 [K04440; EC 2.7.11.24]
  MAPK8 (110589690): mitogen-activated protein kinase 8 isoform X1 [K04440; EC 2.7.11.24]
  MAPK10 (110591392): mitogen-activated protein kinase 10 isoform X1 [K04440; EC 2.7.11.24]
  MAPK13 (110575614): mitogen-activated protein kinase 13 isoform X1 [K04441; EC 2.7.11.24]
  MAPK14 (110575674): mitogen-activated protein kinase 14 isoform X1 [K04441; EC 2.7.11.24]
  MAPK12 (110578302): mitogen-activated protein kinase 12 isoform X1 [K04441; EC 2.7.11.24]
  MAPK11 (110578303): mitogen-activated protein kinase 11 isoform X1 [K04441; EC 2.7.11.24]
  JUN (110575086): transcription factor AP-1 isoform X1 [K04448]
  MAP3K14 (110573171): mitogen-activated protein kinase kinase kinase 14 [K04466; EC 2.7.11.25]
  CHUK (110589216): inhibitor of nuclear factor kappa-B kinase subunit alpha [K04467; EC 2.7.11.10]
  NFKBIA (110585142): NF-kappa-B inhibitor alpha isoform X2 [K04734]
  RELA (110575986): transcription factor p65 [K04735]
  MET (110588887): hepatocyte growth factor receptor [K05099; EC 2.7.10.1]
  110591461: C-X-C motif chemokine 1/2/3 [K05505]
  110591463: C-X-C motif chemokine 1/2/3 [K05505]
  110591473: C-X-C motif chemokine 1/2/3 [K05505]
  TJP1 (110572361): tight junction protein ZO-1 isoform X2 [K05701]
  SRC (110579592): proto-oncogene tyrosine-protein kinase Src [K05704; EC 2.7.10.2]
  CSK (110583823): tyrosine-protein kinase CSK [K05728; EC 2.7.10.4]
  GIT1 (110593175): G protein-coupled receptor kinase interactor 1 [K05737]
  LYN (110579039): tyrosine-protein kinase Lyn isoform X1 [K05854; EC 2.7.10.2]
  PLCG2 (110593864): 1-phosphatidylinositol 4,5-bisphosphate phosphodiesterase gamma-2 [K05859; EC 3.1.4.11]
  ADAM17 (110587392): disintegrin and metalloproteinase domain-containing protein 17 isoform X1 [K06059; EC 3.4.24.86]
  F11R (110573528): junctional adhesion molecule A isoform X2 [K06089]
  ADAM10 (110584026): disintegrin and metalloproteinase domain-containing protein 10 isoform X1 [K06704; EC 3.4.24.81]
  JAM2 (110570068): junctional adhesion molecule B isoform X1 [K06735]
  JAM3 (110586216): junctional adhesion molecule 3 [K06785]
  IGSF5 (110571062): junctional adhesion molecule 4 [K06786]
  IKBKB (110573165): inhibitor of nuclear factor kappa-B kinase subunit beta [K07209; EC 2.7.11.10]
  IKBKG (110574194): NF-kappa-B essential modulator [K07210]
  110575329: tyrosine-protein phosphatase non-receptor type 11-like [K07293; EC 3.1.3.48]
  PTPN11 (110588209): tyrosine-protein phosphatase non-receptor type 11 isoform X1 [K07293; EC 3.1.3.48]
  PTPRZ1 (110588958): LOW QUALITY PROTEIN: receptor-type tyrosine-protein phosphatase zeta [K08114; EC 3.1.3.48]
  HBEGF (110591023): heparin-binding EGF-like growth factor [K08523]
  NOD1 (110580034): nucleotide-binding oligomerization domain-containing protein 1 isoform X1 [K08727]
  CXCL8 (110591342): interleukin-8 [K10030]
  CCL5 (110593073): C-C motif chemokine 5 [K12499]
